MapMan bin: Cell cycle organisation > cell cycle control > cyclin-dependent regulation > cyclin activities > cyclin (CYCC)
Species: Trifolium pratense
Database: MapMan bin assignment (PLAZA 5.0)
Identifier: 13.1.1.1.3
Parent bin: Cell cycle organisation > cell cycle control > cyclin-dependent regulation > cyclin activities

Genes assigned to this bin (1):
- TPR.G6416
